EMBL GEMs Amycolatopsis halophila YIM 93223: Other Amino Acid Metabolism
Organism: Amycolatopsis halophila YIM 93223
4 reactions and 5 genes.
The model file names no subsystems; reactions are grouped by the subsystem or pathway that their identifiers have in BiGG, VMH, KEGG or MetaCyc, so a group may be only a fragment of its pathway.

1. Amidase, EC 3.5.1.4
   H2O + Acetamide => Acetate + Ammonium  (cytosol)
   Genes: WP_034272499.1

2. Choline dehydrogenase, EC 1.1.1.1
   Choline + NAD+ => Betaine aldehyde + H+ + NADH  (cytosol)
   Genes: WP_034273602.1 or WP_084037452.1

3. D amino acid oxidase, EC 1.4.3.3
   D-Alanine + H2O + O2 => Hydrogen peroxide + Ammonium + Pyruvate  (cytosol)
   Genes: WP_034278044.1

4. G glutamyltransferase, EC 2.3.2.2
   L-Alanine + Reduced glutathione => Cys-Gly + 5 L Glutamyl L alanine  (cytosol)
   Genes: WP_034271173.1

Genes: WP_034272499.1, WP_034273602.1, WP_084037452.1, WP_034278044.1, WP_034271173.1